Fatty acid degradation - Streptomyces rimosus
KEGG pathway srim00071
Organism: Streptomyces rimosus (Prokaryotes > Bacteria > Actinomycetota > Streptomyces)
Projected from a reference pathway through KEGG orthologs, so not all of it need apply to this organism.
Class: Metabolism > Lipid metabolism

beta-Oxidation (module M00087, complete in this genome):
1. Palmitoyl-CoA => trans-Hexadec-2-enoyl-CoA. Palmitoyl-CoA + FAD <=> trans-Hexadec-2-enoyl-CoA + FADH2 (R01279, EC 1.3.8.7, 1.3.8.8). Catalysed by acyl-CoA dehydrogenase: CP984_08905, CP984_32810, CP984_39675; long-chain-acyl-CoA dehydrogenase: CP984_05950, CP984_26195.
2. trans-Hexadec-2-enoyl-CoA <=> (S)-3-Hydroxyhexadecanoyl-CoA. (S)-3-Hydroxyhexadecanoyl-CoA <=> trans-Hexadec-2-enoyl-CoA + H2O (R04738, EC 4.2.1.17). Catalysed by enoyl-CoA hydratase: CP984_08895, CP984_11930; 3-hydroxyacyl-CoA dehydrogenase / enoyl-CoA hydratase / 3-hydroxybutyryl-CoA epimerase: CP984_05940.
3. (S)-3-Hydroxyhexadecanoyl-CoA <=> 3-Oxopalmitoyl-CoA. (S)-3-Hydroxyhexadecanoyl-CoA + NAD+ <=> 3-Oxopalmitoyl-CoA + NADH + H+ (R04737, EC 1.1.1.35). Catalysed by 3-hydroxyacyl-CoA dehydrogenase / enoyl-CoA hydratase / 3-hydroxybutyryl-CoA epimerase: CP984_05940.
4. 3-Oxopalmitoyl-CoA <=> Tetradecanoyl-CoA + Acetyl-CoA. Tetradecanoyl-CoA + Acetyl-CoA <=> CoA + 3-Oxopalmitoyl-CoA (R03991, EC 2.3.1.16). Catalysed by acetyl-CoA acyltransferase: CP984_06135, CP984_08690, CP984_28550, CP984_28710.
5. Tetradecanoyl-CoA => trans-Tetradec-2-enoyl-CoA. Tetradecanoyl-CoA + FAD <=> trans-Tetradec-2-enoyl-CoA + FADH2 (R03990, EC 1.3.8.7, 1.3.8.8). Catalysed by acyl-CoA dehydrogenase: CP984_08905, CP984_32810, CP984_39675; long-chain-acyl-CoA dehydrogenase: CP984_05950, CP984_26195.
6. trans-Tetradec-2-enoyl-CoA <=> (S)-3-Hydroxytetradecanoyl-CoA. (S)-3-Hydroxytetradecanoyl-CoA <=> trans-Tetradec-2-enoyl-CoA + H2O (R04740, EC 4.2.1.17). Catalysed by enoyl-CoA hydratase: CP984_08895, CP984_11930; 3-hydroxyacyl-CoA dehydrogenase / enoyl-CoA hydratase / 3-hydroxybutyryl-CoA epimerase: CP984_05940.
7. (S)-3-Hydroxytetradecanoyl-CoA <=> 3-Oxotetradecanoyl-CoA. (S)-3-Hydroxytetradecanoyl-CoA + NAD+ <=> 3-Oxotetradecanoyl-CoA + NADH (R04739, EC 1.1.1.35). Catalysed by 3-hydroxyacyl-CoA dehydrogenase / enoyl-CoA hydratase / 3-hydroxybutyryl-CoA epimerase: CP984_05940.
8. 3-Oxotetradecanoyl-CoA <=> Lauroyl-CoA + Acetyl-CoA. Lauroyl-CoA + Acetyl-CoA <=> CoA + 3-Oxotetradecanoyl-CoA (R03858, EC 2.3.1.16). Catalysed by acetyl-CoA acyltransferase: CP984_06135, CP984_08690, CP984_28550, CP984_28710.
9. Lauroyl-CoA => 2-trans-Dodecenoyl-CoA. Lauroyl-CoA + FAD <=> 2-trans-Dodecenoyl-CoA + FADH2 (R03857, EC 1.3.8.7, 1.3.8.8). Catalysed by acyl-CoA dehydrogenase: CP984_08905, CP984_32810, CP984_39675; long-chain-acyl-CoA dehydrogenase: CP984_05950, CP984_26195.
10. 2-trans-Dodecenoyl-CoA <=> (S)-3-Hydroxydodecanoyl-CoA. (S)-3-Hydroxydodecanoyl-CoA <=> 2-trans-Dodecenoyl-CoA + H2O (R04170, EC 4.2.1.17). Catalysed by enoyl-CoA hydratase: CP984_08895, CP984_11930; 3-hydroxyacyl-CoA dehydrogenase / enoyl-CoA hydratase / 3-hydroxybutyryl-CoA epimerase: CP984_05940.
11. (S)-3-Hydroxydodecanoyl-CoA <=> 3-Oxododecanoyl-CoA. (S)-3-Hydroxydodecanoyl-CoA + NAD+ <=> 3-Oxododecanoyl-CoA + NADH + H+ (R04741, EC 1.1.1.35). Catalysed by 3-hydroxyacyl-CoA dehydrogenase / enoyl-CoA hydratase / 3-hydroxybutyryl-CoA epimerase: CP984_05940.
12. 3-Oxododecanoyl-CoA <=> Decanoyl-CoA + Acetyl-CoA. Decanoyl-CoA + Acetyl-CoA <=> CoA + 3-Oxododecanoyl-CoA (R04742, EC 2.3.1.16). Catalysed by acetyl-CoA acyltransferase: CP984_06135, CP984_08690, CP984_28550, CP984_28710.
13. Decanoyl-CoA => trans-Dec-2-enoyl-CoA. Decanoyl-CoA + FAD <=> trans-Dec-2-enoyl-CoA + FADH2 (R04754, EC 1.3.8.7, 1.3.8.8). Catalysed by acyl-CoA dehydrogenase: CP984_08905, CP984_32810, CP984_39675; long-chain-acyl-CoA dehydrogenase: CP984_05950, CP984_26195.
14. trans-Dec-2-enoyl-CoA <=> (S)-Hydroxydecanoyl-CoA. (S)-Hydroxydecanoyl-CoA <=> trans-Dec-2-enoyl-CoA + H2O (R04744, EC 4.2.1.17). Catalysed by enoyl-CoA hydratase: CP984_08895, CP984_11930; 3-hydroxyacyl-CoA dehydrogenase / enoyl-CoA hydratase / 3-hydroxybutyryl-CoA epimerase: CP984_05940.
15. (S)-Hydroxydecanoyl-CoA <=> 3-Oxodecanoyl-CoA. Reaction R04743. No gene is listed for this step.
16. 3-Oxodecanoyl-CoA <=> Octanoyl-CoA + Acetyl-CoA. Octanoyl-CoA + Acetyl-CoA <=> CoA + 3-Oxodecanoyl-CoA (R03778, EC 2.3.1.16). Catalysed by acetyl-CoA acyltransferase: CP984_06135, CP984_08690, CP984_28550, CP984_28710.
17. Octanoyl-CoA => trans-Oct-2-enoyl-CoA. Octanoyl-CoA + FAD <=> trans-Oct-2-enoyl-CoA + FADH2 (R03777, EC 1.3.8.7, 1.3.8.8). Catalysed by acyl-CoA dehydrogenase: CP984_08905, CP984_32810, CP984_39675; long-chain-acyl-CoA dehydrogenase: CP984_05950, CP984_26195.
18. trans-Oct-2-enoyl-CoA <=> (S)-3-Hydroxyoctanoyl-CoA. (S)-3-Hydroxyoctanoyl-CoA <=> trans-Oct-2-enoyl-CoA + H2O (R04746, EC 4.2.1.17). Catalysed by enoyl-CoA hydratase: CP984_08895, CP984_11930; 3-hydroxyacyl-CoA dehydrogenase / enoyl-CoA hydratase / 3-hydroxybutyryl-CoA epimerase: CP984_05940.
19. (S)-3-Hydroxyoctanoyl-CoA <=> 3-Oxooctanoyl-CoA. (S)-3-Hydroxyoctanoyl-CoA + NAD+ <=> 3-Oxooctanoyl-CoA + NADH + H+ (R04745, EC 1.1.1.35). Catalysed by 3-hydroxyacyl-CoA dehydrogenase / enoyl-CoA hydratase / 3-hydroxybutyryl-CoA epimerase: CP984_05940.
20. 3-Oxooctanoyl-CoA <=> Hexanoyl-CoA + Acetyl-CoA. Hexanoyl-CoA + Acetyl-CoA <=> CoA + 3-Oxooctanoyl-CoA (R04747, EC 2.3.1.16). Catalysed by acetyl-CoA acyltransferase: CP984_06135, CP984_08690, CP984_28550, CP984_28710.
21. Hexanoyl-CoA => trans-Hex-2-enoyl-CoA. Hexanoyl-CoA + FAD <=> trans-Hex-2-enoyl-CoA + FADH2 (R04751, EC 1.3.8.1, 1.3.8.7, 1.3.8.8). Catalysed by butyryl-CoA dehydrogenase: CP984_32735; acyl-CoA dehydrogenase: CP984_08905, CP984_32810, CP984_39675; long-chain-acyl-CoA dehydrogenase: CP984_05950, CP984_26195.
22. trans-Hex-2-enoyl-CoA <=> (S)-Hydroxyhexanoyl-CoA. (S)-Hydroxyhexanoyl-CoA <=> trans-Hex-2-enoyl-CoA + H2O (R04749, EC 4.2.1.17). Catalysed by enoyl-CoA hydratase: CP984_08895, CP984_11930; 3-hydroxyacyl-CoA dehydrogenase / enoyl-CoA hydratase / 3-hydroxybutyryl-CoA epimerase: CP984_05940.
23. (S)-Hydroxyhexanoyl-CoA <=> 3-Oxohexanoyl-CoA. (S)-Hydroxyhexanoyl-CoA + NAD+ <=> 3-Oxohexanoyl-CoA + NADH + H+ (R04748, EC 1.1.1.35). Catalysed by 3-hydroxyacyl-CoA dehydrogenase / enoyl-CoA hydratase / 3-hydroxybutyryl-CoA epimerase: CP984_05940.
24. 3-Oxohexanoyl-CoA <=> Butanoyl-CoA + Acetyl-CoA. Acetyl-CoA + Butanoyl-CoA <=> CoA + 3-Oxohexanoyl-CoA (R01177, EC 2.3.1.16, 2.3.1.9). Catalysed by acetyl-CoA C-acetyltransferase: CP984_05945, CP984_06135, CP984_12355, CP984_24600, CP984_28550, CP984_35335; acetyl-CoA acyltransferase: CP984_06135, CP984_08690, CP984_28550, CP984_28710.
25. Butanoyl-CoA => Crotonoyl-CoA. Butanoyl-CoA + FAD <=> FADH2 + Crotonoyl-CoA (R01175, EC 1.3.8.1, 1.3.8.7). Catalysed by butyryl-CoA dehydrogenase: CP984_32735; acyl-CoA dehydrogenase: CP984_08905, CP984_32810, CP984_39675.
26. Crotonoyl-CoA <=> (S)-3-Hydroxybutanoyl-CoA. (S)-3-Hydroxybutanoyl-CoA <=> Crotonoyl-CoA + H2O (R03026, EC 4.2.1.17). Catalysed by enoyl-CoA hydratase: CP984_08895, CP984_11930; 3-hydroxyacyl-CoA dehydrogenase / enoyl-CoA hydratase / 3-hydroxybutyryl-CoA epimerase: CP984_05940.
27. (S)-3-Hydroxybutanoyl-CoA <=> Acetoacetyl-CoA. (S)-3-Hydroxybutanoyl-CoA + NAD+ <=> Acetoacetyl-CoA + NADH + H+ (R01975, EC 1.1.1.35). Catalysed by 3-hydroxyacyl-CoA dehydrogenase / enoyl-CoA hydratase / 3-hydroxybutyryl-CoA epimerase: CP984_05940.
28. Acetoacetyl-CoA <=> Acetyl-CoA. 2 Acetyl-CoA <=> CoA + Acetoacetyl-CoA (R00238, EC 2.3.1.16, 2.3.1.9). Catalysed by acetyl-CoA C-acetyltransferase: CP984_05945, CP984_06135, CP984_12355, CP984_24600, CP984_28550, CP984_35335; acetyl-CoA acyltransferase: CP984_06135, CP984_08690, CP984_28550, CP984_28710.

Further reactions:
* Hexadecanoic acid <=> Palmitoyl-CoA. ATP + Hexadecanoic acid + CoA <=> AMP + Palmitoyl-CoA + Diphosphate (R01280, EC 6.2.1.3). Catalysed by long-chain-fatty-acid---CoA ligase: CP984_02405, CP984_05245, CP984_06730, CP984_21740, CP984_27275, CP984_30215, CP984_32795, CP984_35250.
* (S)-3-Hydroxybutanoyl-CoA <=> (R)-3-Hydroxybutanoyl-CoA (R03276, EC 5.1.2.3). Catalysed by 3-hydroxyacyl-CoA dehydrogenase / enoyl-CoA hydratase / 3-hydroxybutyryl-CoA epimerase: CP984_05940.
* Glutaryl-CoA => Crotonoyl-CoA. Glutaryl-CoA + FAD <=> FADH2 + Crotonoyl-CoA + CO2 (R02487, EC 1.3.8.6). Catalysed by glutaryl-CoA dehydrogenase: CP984_32405.
* Primary alcohol <=> Aldehyde. Primary alcohol + NAD+ <=> Aldehyde + NADH + H+ (R00623, EC 1.1.1.1). Catalysed by alcohol dehydrogenase: CP984_40545; S-(hydroxymethyl)glutathione dehydrogenase / alcohol dehydrogenase: CP984_28775, CP984_32700.
* Aldehyde <=> Fatty acid. Aldehyde + NAD+ + H2O <=> Fatty acid + NADH + H+ (R00631, EC 1.2.1.3). Catalysed by aldehyde dehydrogenase (NAD+): CP984_05205, CP984_14720, CP984_17370, CP984_28610, CP984_32695, CP984_38255.
* Fatty acid => alpha-Hydroxy fatty acid. [Reduced NADPH---hemoprotein reductase] + Fatty acid + Oxygen <=> alpha-Hydroxy fatty acid + [Oxidized NADPH---hemoprotein reductase] + H2O (R04121, EC 1.14.14.1). Catalysed by cytochrome P450 / NADPH-cytochrome P450 reductase: CP984_05070.
* Oxidized rubredoxin => Reduced rubredoxin. 2 Reduced rubredoxin + NAD+ + H+ <=> 2 Oxidized rubredoxin + NADH (R02000, EC 1.18.1.3). Catalysed by 3-phenylpropionate/trans-cinnamate dioxygenase ferredoxin reductase component: CP984_27840, CP984_30355, CP984_38535.

Compounds on the reference map, across all species:
CoA; Acetyl-CoA; Aldehyde; Butanoyl-CoA; Palmitoyl-CoA; Fatty acid; Primary alcohol; Acyl-carrier protein; Hexadecanoic acid; Acetoacetyl-CoA; Reduced rubredoxin; Oxidized rubredoxin; Glutarate; Hexadecanal; Glutaryl-CoA; Long-chain fatty acid; 1-Hexadecanol; Crotonoyl-CoA; (S)-3-Hydroxybutanoyl-CoA; Alkane; Lauroyl-CoA; Octanoyl-CoA; Tetradecanoyl-CoA; L-Palmitoylcarnitine; 2-trans-Dodecenoyl-CoA; omega-Hydroxy fatty acid; (R)-3-Hydroxybutanoyl-CoA; alpha-Hydroxy fatty acid; (S)-3-Hydroxyhexadecanoyl-CoA; 3-Oxopalmitoyl-CoA; (S)-3-Hydroxytetradecanoyl-CoA; 3-Oxotetradecanoyl-CoA; (S)-3-Hydroxydodecanoyl-CoA; 3-Oxododecanoyl-CoA; (S)-Hydroxydecanoyl-CoA; 3-Oxodecanoyl-CoA; (S)-3-Hydroxyoctanoyl-CoA; 3-Oxooctanoyl-CoA; (S)-Hydroxyhexanoyl-CoA; 3-Oxohexanoyl-CoA; Hexanoyl-CoA; trans-Hex-2-enoyl-CoA; trans-Hexadec-2-enoyl-CoA; trans-Tetradec-2-enoyl-CoA; Decanoyl-CoA; trans-Dec-2-enoyl-CoA; trans-Oct-2-enoyl-CoA; trans,cis-Lauro-2,6-dienoyl-CoA; cis,cis-3,6-Dodecadienoyl-CoA; Long-chain acyl-[acyl-carrier protein]

Modules complete in this genome:
* beta-Oxidation, acyl-CoA synthesis (M00086)
* beta-Oxidation (M00087)

Related pathways:
* Citrate cycle (TCA cycle); Fatty acid biosynthesis; Glycerolipid metabolism; Glyoxylate and dicarboxylate metabolism; Butanoate metabolism
